# Manes.05G048000 targets

Organism: Manihot esculenta
Source: PlantRegMap
Method: promoter motif matches that lie in conserved elements or pass the FunTFBS conservation filter

Targets with a functional binding site (FunTFBS) (6):
Manes.02G205700 Manes.06G154500 Manes.09G082100 Manes.11G112600 Manes.13G135700 Manes.18G084700

Targets with a motif in a conserved element (10):
Manes.02G004800 Manes.04G068000 Manes.04G070900 Manes.04G090500 Manes.09G110900 Manes.10G109300 Manes.11G103500 Manes.11G111200 Manes.11G132000 Manes.S022500
